A KEGG organism pathway
Organism: Sinorhizobium garamanticum (Prokaryotes > Bacteria > Alphaproteobacteria > Sinorhizobium)
The steps and any description are KEGG's general ones. This genome's genes are matched to them by orthology.

[Reactions]
* Trinitrotoluene => 4-Hydroxylamino-2,6-dinitrotoluene. Trinitrotoluene + 2 NADPH + 2 H+ <=> 4-Hydroxylamino-2,6-dinitrotoluene + 2 NADP+ + H2O (R08014, EC 1.-.-.-). Catalysed by N-ethylmaleimide reductase: PZN02_002852, PZN02_003395.
* Trinitrotoluene => 4-Hydroxylamino-2,6-dinitrotoluene. Trinitrotoluene + 2 NADH + 2 H+ <=> 4-Hydroxylamino-2,6-dinitrotoluene + 2 NAD+ + H2O (R08017, EC 1.-.-.-). Catalysed by N-ethylmaleimide reductase: PZN02_002852, PZN02_003395.
* Trinitrotoluene => 2-Hydroxylamino-4,6-dinitrotoluene. Trinitrotoluene + 2 NADH + 2 H+ <=> 2-Hydroxylamino-4,6-dinitrotoluene + 2 NAD+ + H2O (R08042, EC 1.-.-.-). Catalysed by N-ethylmaleimide reductase: PZN02_002852, PZN02_003395.

This pathway is Nitrotoluene degradation - Sinorhizobium garamanticum.
KEGG pathway egi00633
Class: Metabolism > Xenobiotics biodegradation and metabolism
